Enzyme classification > EC_2 transferases > EC_2.6 transferase transferring nitrogenous group
Lactuca sativa, MapMan bin assignment (PLAZA 5.0)

Identifier: 50.2.6
Parent bin: Enzyme classification > EC_2 transferases

Genes assigned to this bin (2):
- Lsat_1_v5_gn_2_111381
- Lsat_1_v5_gn_2_67580
